Organism: Algoriphagus aquaeductus. Proteins placed by automatic annotation (unreviewed entries).

Sub-pathway: heme O from protoheme
Step 1 of 1: heme o synthase (EC 2.5.1.141). Genes: ctaB (CLV31_10375, A0A326RUS0)
  heme b + (2E,6E)-farnesyl diphosphate + H2O = Fe(II)-heme o + diphosphate [RHEA:28070]

Pathway: heme O biosynthesis (porphyrin-containing compound metabolism) in Algoriphagus aquaeductus.
